FoF1-type ATP synthase in Floricoccus penangensis ML061-4

Genome GCF_023704295.1 (Bacilli); 8 of 12 orthologous groups present.

- AtpA, FoF1-type ATP synthase, alpha subunit (COG0056; EC 7.1.2.2): KIW23_RS02640 (WP_070787294.1, 500 aa)
  ATP + H2O + 4 H(+)(in) = ADP + phosphate + 5 H(+)(out)
- AtpD, FoF1-type ATP synthase, beta subunit (COG0055; EC 7.1.2.2): KIW23_RS02650 (WP_070787292.1, 468 aa)
  ATP + H2O + 4 H(+)(in) = ADP + phosphate + 5 H(+)(out)
- AtpG, FoF1-type ATP synthase, gamma subunit (COG0224; EC 7.1.2.2): KIW23_RS02645 (WP_070787293.1, 291 aa)
  ATP + H2O + 4 H(+)(in) = ADP + phosphate + 5 H(+)(out)
- AtpH, FoF1-type ATP synthase, delta subunit (COG0712; EC 7.1.2.2): KIW23_RS02635 (WP_070787295.1, 175 aa)
  ATP + H2O + 4 H(+)(in) = ADP + phosphate + 5 H(+)(out)
- AtpC, FoF1-type ATP synthase, epsilon subunit (COG0355; EC 7.1.2.2): KIW23_RS02655 (WP_070787291.1, 141 aa)
  ATP + H2O + 4 H(+)(in) = ADP + phosphate + 5 H(+)(out)
- AtpB, FoF1-type ATP synthase, membrane subunit a (COG0356; EC 7.1.2.2): KIW23_RS02625 (WP_070787297.1, 239 aa)
  ATP + H2O + 4 H(+)(in) = ADP + phosphate + 5 H(+)(out)
- AtpF, FoF1-type ATP synthase, membrane subunit b or b' (COG0711; EC 7.1.2.2): KIW23_RS02630 (WP_070787296.1, 169 aa)
  ATP + H2O + 4 H(+)(in) = ADP + phosphate + 5 H(+)(out)
- AtpE, FoF1-type ATP synthase, membrane subunit c/Archaeal/vacuolar-type H+-ATPase, subunit K (COG0636; EC 7.1.2.2): KIW23_RS02620 (WP_070787298.1, 71 aa)
  ATP + H2O + 4 H(+)(in) = ADP + phosphate + 5 H(+)(out)
Not found in this genome: AtpI (COG3312), AtpZ (COG5336), Atp1 (COG5756), AtpR (COG5757)
